Organism: Actinotalea ferrariae CF5-4. Proteins placed by automatic annotation (unreviewed entries).

Member: aconitate hydratase (EC 4.2.1.3). Genes: acnA (N866_18260, A0A021VRP2), acnA (N866_00340, A0A021VVP4)
  citrate = D-threo-isocitrate [RHEA:10336]
Member: methylisocitrate lyase (EC 4.1.3.30). Genes: N866_03010 (A0A021VPN2)
  (2S,3R)-3-hydroxybutane-1,2,3-tricarboxylate = pyruvate + succinate [RHEA:16809]
Member: 3-isopropylmalate dehydratase (EC 4.2.1.33). Genes: leuC (N866_19770, A0A021VYC1)
  (2R,3S)-3-isopropylmalate = (2S)-2-isopropylmalate [RHEA:32287]

Pathway: propanoate degradation (organic acid metabolism) in Actinotalea ferrariae CF5-4.
